Receptor: Ptprk
Organism: Rattus norvegicus

Ligands in cell-cell communication lists:
Ptprk: listed by ConnectomeDB2025; inferred from the human pair; PMID 30924770, 8264577